Terpenoid backbone biosynthesis in Treponema denticola AL 2
Subsystem of AGORA2 Treponema denticola AL 2, a genome-scale metabolic model of Treponema denticola AL 2, version 2.01. It holds 14 reactions and 8 genes.

1. 1-deoxy-D-xylulose 5-phosphate synthase, EC 4.1.3.37
   Glyceraldehyde 3-phosphate + H+ + Pyruvate => CO2 + 1-deoxy-D-xylulose 5-phosphate  (cytosol)
   Genes: HMPREF9730_RS12860
   MetaNetX MNXR55306

2. 1-deoxy-D-xylulose reductoisomerase, reversible, EC 1.1.1.267
   1-deoxy-D-xylulose 5-phosphate + H+ + NADPH <=> 2-C-methyl-D-erythritol 4-phosphate + NADP+  (cytosol)
   Genes: HMPREF9730_RS10560
   MetaNetX MNXR1818

3. 2-C-methyl-D-erythritol 4-phosphate cytidylyltransferase, EC 2.7.7.60
   2-C-methyl-D-erythritol 4-phosphate + CTP + H+ => 4-(cytidine 5-diphospho)-2-C-methyl-D-erythritol + Diphosphate  (cytosol)
   Genes: HMPREF9730_RS10825
   MetaNetX MNXR69431

4. 4-(cytidine 5-diphospho)-2-C-methyl-D-erythritol kinase, EC 2.7.1.148
   4-(cytidine 5-diphospho)-2-C-methyl-D-erythritol + ATP => 2-phospho-4-(cytidine 5-diphospho)-2-C-methyl-D-erythritol + ADP + H+  (cytosol)
   Genes: HMPREF9730_RS02265
   MetaNetX MNXR1102

5. 2-C-methyl-D-erythritol 2,4-cyclodiphosphate synthase, EC 4.6.1.12
   2-phospho-4-(cytidine 5-diphospho)-2-C-methyl-D-erythritol => 2-C-methyl-D-erythritol 2,4-cyclodiphosphate + CMP  (cytosol)
   Genes: HMPREF9730_RS10820
   MetaNetX MNXR3474

6. 2C-methyl-D-erythritol 2,4 cyclodiphosphate dehydratase, EC 1.17.7.1
   2-C-methyl-D-erythritol 2,4-cyclodiphosphate + NADH => 1-hydroxy-2-methyl-2-(E)-butenyl 4-diphosphate + H2O + NAD+  (cytosol)
   Genes: HMPREF9730_RS02585
   MetaNetX MNXR55700

7. 1-hydroxy-2-methyl-2-(E)-butenyl 4-diphosphate reductase (dmpp), EC 1.17.1.2
   1-hydroxy-2-methyl-2-(E)-butenyl 4-diphosphate + H+ + NADH => Dimethylallyl diphosphate + H2O + NAD+  (cytosol)
   Genes: HMPREF9730_RS03195
   MetaNetX MNXR68731

8. 4-hydroxy-3-methylbut-2-enyl diphosphate reductase (NADP), reversible, EC 1.17.1.2
   1-hydroxy-2-methyl-2-(E)-butenyl 4-diphosphate + H+ + NADPH <=> Dimethylallyl diphosphate + H2O + NADP+  (cytosol)
   Genes: HMPREF9730_RS03195
   MetaNetX MNXR71767

9. 1-hydroxy-2-methyl-2-(E)-butenyl 4-diphosphate reductase (ipdp), EC 1.17.1.2
   1-hydroxy-2-methyl-2-(E)-butenyl 4-diphosphate + H+ + NADH => H2O + Isopentenyl diphosphate + NAD+  (cytosol)
   Genes: HMPREF9730_RS03195
   MetaNetX MNXR55660

10. geranylgeranyltranstransferase, EC 2.5.1.81
   2-trans,6-trans,10-trans-geranylgeranyl diphosphate(3-) + Isopentenyl diphosphate => all-trans-Pentaprenyl diphosphate + Diphosphate  (cytosol)
   Genes: HMPREF9730_RS12790
   MetaNetX MNXR71442

11. trans-pentaprenyltranstransferase, EC 2.5.1.90
   Isopentenyl diphosphate + all-trans-Pentaprenyl diphosphate => all-trans-Hexaprenyl diphosphate + Diphosphate  (cytosol)
   Genes: HMPREF9730_RS12790
   MetaNetX MNXR74519

12. trans-hexaprenyltranstransferase, EC 2.5.1.30
   all-trans-Hexaprenyl diphosphate + Isopentenyl diphosphate => all-trans-Heptaprenyl diphosphate + Diphosphate  (cytosol)
   Genes: HMPREF9730_RS12790 and unknown gene
   MetaNetX MNXR69238

13. all-trans-Heptaprenyltransferase, EC 2.5.1.90
   all-trans-Heptaprenyl diphosphate + Isopentenyl diphosphate => all-trans-Octaprenyl diphosphate + Diphosphate  (cytosol)
   MetaNetX MNXR74518

14. isopentenyl-diphosphateNAD(P)+ oxidoreductase, EC 1.17.1.2
   1-hydroxy-2-methyl-2-(E)-butenyl 4-diphosphate + H+ + NADPH => H2O + Isopentenyl diphosphate + NADP+  (cytosol)
   Genes: HMPREF9730_RS03195
   MetaNetX MNXR57060